# Protein biosynthesis > ribosome biogenesis > large ribosomal subunit (LSU) > LSU proteome > component RPL27

Organism: Petunia axillaris
Source: MapMan bin assignment (PLAZA 5.0)

Genes assigned to this bin (4):
Peaxi162Scf00126g00001, Peaxi162Scf00126g00002, Peaxi162Scf00393g00041, Peaxi162Scf00413g00088

Identifier: 17.1.2.1.27
Parent bin: Protein biosynthesis > ribosome biogenesis > large ribosomal subunit (LSU) > LSU proteome
